Lipopolysaccharide biosynthesis - Rickettsia rickettsii Iowa
KEGG pathway rrj00540
Organism: Rickettsia rickettsii Iowa (Prokaryotes > Bacteria > Alphaproteobacteria > Rickettsia)
Derived from the reference map by orthology, which does not show that the pathway is active here.
Class: Metabolism > Glycan biosynthesis and metabolism

Lipopolysaccharide (LPS) is the major component of the outer membrane of Gram-negative bacteria consisting of three domains: a hydrophobic anchor called lipid A, a non-repeating core oligosaccharide (OS) and a repetitive glycan polymer called O-antigen or O-polysaccharide (O-PS). The enzymes for the biosynthesis of lipid A are well conserved among Gram-negative bacterial species. The core OS connecting lipid A with O-antigen is divided into inner and outer parts. Five core types, K-12 and R1-R4, are identified in Escherichia coli, with the common inner part composed of Kdo (ketodeoxyoctulosonic acid) and Hep (heptose) residues and the outer part made of various sugar residues. O-antigen is the most variable part used for serotyping of pathogenic Escherichia coli, where about 170 types are known. All three domains are involved in toxicity, pathogenicity, antimicrobial resistance and other activities.

KDO2-lipid A biosynthesis, Raetz pathway, LpxL-LpxM type (module M00060, partly present)
(1) UDP-N-acetyl-alpha-D-glucosamine => UDP-3-O-(3-hydroxytetradecanoyl)-N-acetylglucosamine. (3R)-3-Hydroxytetradecanoyl-[acyl-carrier protein] + UDP-N-acetyl-alpha-D-glucosamine <=> Acyl-carrier protein + UDP-3-O-(3-hydroxytetradecanoyl)-N-acetylglucosamine (R04567, EC 2.3.1.129). Catalysed by UDP-N-acetylglucosamine acyltransferase: RrIowa_0007.
(2) UDP-3-O-(3-hydroxytetradecanoyl)-N-acetylglucosamine => UDP-3-O-(3-hydroxytetradecanoyl)-D-glucosamine. UDP-3-O-(3-hydroxytetradecanoyl)-N-acetylglucosamine + H2O <=> UDP-3-O-(3-hydroxytetradecanoyl)-D-glucosamine + Acetate (R04587, EC 3.5.1.108). Catalysed by UDP-3-O-[3-hydroxymyristoyl] N-acetylglucosamine deacetylase: RrIowa_0409.
(3) UDP-3-O-(3-hydroxytetradecanoyl)-D-glucosamine => UDP-2,3-bis(3-hydroxytetradecanoyl)glucosamine. UDP-3-O-(3-hydroxytetradecanoyl)-D-glucosamine + (3R)-3-Hydroxytetradecanoyl-[acyl-carrier protein] <=> UDP-2,3-bis(3-hydroxytetradecanoyl)glucosamine + Acyl-carrier protein (R04550, EC 2.3.1.191). Catalysed by UDP-3-O-[3-hydroxymyristoyl] glucosamine N-acyltransferase: RrIowa_0009.
(4) UDP-2,3-bis(3-hydroxytetradecanoyl)glucosamine => Lipid X. UDP-2,3-bis(3-hydroxytetradecanoyl)glucosamine + H2O <=> UMP + Lipid X (R04549, EC 3.6.1.54). Catalysed by UDP-2,3-diacylglucosamine hydrolase: RrIowa_1323.
(5) UDP-2,3-bis(3-hydroxytetradecanoyl)glucosamine + Lipid X => Lipid A disaccharide. UDP-2,3-bis(3-hydroxytetradecanoyl)glucosamine + Lipid X <=> UDP + Lipid A disaccharide (R04606, EC 2.4.1.182). Catalysed by lipid-A-disaccharide synthase: RrIowa_0525.
(6) Lipid A disaccharide => 2,3,2'3'-Tetrakis(3-hydroxytetradecanoyl)-D-glucosaminyl-1,6-beta-D-glucosamine 1,4'-bisphosphate. ATP + Lipid A disaccharide <=> ADP + 2,3,2'3'-Tetrakis(3-hydroxytetradecanoyl)-D-glucosaminyl-1,6-beta-D-glucosamine 1,4'-bisphosphate (R04657, EC 2.7.1.130). Catalysed by tetraacyldisaccharide 4'-kinase: RrIowa_1303.
(7) 2,3,2'3'-Tetrakis(3-hydroxytetradecanoyl)-D-glucosaminyl-1,6-beta-D-glucosamine 1,4'-bisphosphate => 3-Deoxy-D-manno-octulosonyl-lipid IV(A). 2,3,2'3'-Tetrakis(3-hydroxytetradecanoyl)-D-glucosaminyl-1,6-beta-D-glucosamine 1,4'-bisphosphate + CMP-3-deoxy-D-manno-octulosonate <=> 3-Deoxy-D-manno-octulosonyl-lipid IV(A) + CMP (R04658, EC 2.4.99.12). Catalysed by 3-deoxy-D-manno-octulosonic-acid transferase: RrIowa_0151.
(8) 3-Deoxy-D-manno-octulosonyl-lipid IV(A) => KDO2-lipid IVA. 3-Deoxy-D-manno-octulosonyl-lipid IV(A) + CMP-3-deoxy-D-manno-octulosonate <=> KDO2-lipid IVA + CMP (R05074, EC 2.4.99.13). Catalysed by 3-deoxy-D-manno-octulosonic-acid transferase: RrIowa_0151.
(9) KDO2-lipid IVA => Lauroyl-KDO2-lipid IV(A). Dodecanoyl-[acyl-carrier protein] + KDO2-lipid IVA <=> Lauroyl-KDO2-lipid IV(A) + Acyl-carrier protein (R05146, EC 2.3.1.241). Catalysed by Kdo2-lipid IVA lauroyltransferase/acyltransferase: RrIowa_1302.
(10) Lauroyl-KDO2-lipid IV(A) => KDO2-lipid A. Reaction R05075. No gene is listed for this step.

Further reactions
- D-Arabinose 5-phosphate => 3-Deoxy-D-manno-octulosonate 8-phosphate. 3-Deoxy-D-manno-octulosonate 8-phosphate + Orthophosphate <=> Phosphoenolpyruvate + D-Arabinose 5-phosphate + H2O (R03254, EC 2.5.1.55). Catalysed by 2-dehydro-3-deoxyphosphooctonate aldolase (KDO 8-P synthase): RrIowa_0115.
- 3-Deoxy-D-manno-octulosonate => CMP-3-deoxy-D-manno-octulosonate. CTP + 3-Deoxy-D-manno-octulosonate <=> Diphosphate + CMP-3-deoxy-D-manno-octulosonate (R03351, EC 2.7.7.38). Catalysed by 3-deoxy-manno-octulosonate cytidylyltransferase (CMP-KDO synthetase): RrIowa_0624.
- Octadecanoyl-[acyl-carrier protein] + H. pylori KDO2-lipid IVA <=> Stearoyl-KDO2-lipid IVA + Acyl-carrier protein (R12193, EC 2.3.1.-). Catalysed by Kdo2-lipid IVA lauroyltransferase/acyltransferase: RrIowa_1302.
- D-Arabinose 5-phosphate <=> D-Ribulose 5-phosphate (R01530, EC 5.3.1.13). Catalysed by arabinose-5-phosphate isomerase: RrIowa_0791.
- 3-Deoxy-D-manno-octulosonyl-lipid IV(A) + CMP-3-deoxy-D-manno-octulosonate <=> Di[3-deoxy-D-manno-octulosonyl]-lipid IV(A) + CMP (R06285, EC 2.4.99.13). Catalysed by 3-deoxy-D-manno-octulosonic-acid transferase: RrIowa_0151.
